Tricarboxylic acid cycle in Shewanella fodinae

Class: Carbohydrate metabolism. Proteins placed by automatic annotation (unreviewed entries).

Sub-pathway: succinate from succinyl-CoA (ligase route)
Step 1 of 1: succinate--CoA ligase (ADP-forming) (EC 6.2.1.5); succinate--CoA ligase (GDP-forming) (EC 6.2.1.4). Genes: sucD (EDC91_1411, A0A4R2F1A2), sucC (EDC91_1412, A0A4R2FDP5)
  succinate + ATP + CoA = succinyl-CoA + ADP + phosphate [RHEA:17661]
  GTP + succinate + CoA = succinyl-CoA + GDP + phosphate [RHEA:22120]

Sub-pathway: fumarate from succinate (eukaryal route)
Step 1 of 1: succinate dehydrogenase (EC 1.3.5.1). Genes: EDC91_1416 (A0A4R2F1H2)
  a quinone + succinate = fumarate + a quinol [RHEA:40523]

Sub-pathway: (S)-malate from fumarate
Step 1 of 1: fumarate hydratase (EC 4.2.1.2). Genes: fumC (EDC91_101169, A0A4R2FJY8)
  (S)-malate = fumarate + H2O [RHEA:12460]

Sub-pathway: oxaloacetate from (S)-malate (quinone route)
Step 1 of 1: malate dehydrogenase (quinone) (EC 1.1.5.4). Genes: mqo (EDC91_10283, A0A4R2FH55)
  (S)-malate + a quinone = a quinol + oxaloacetate [RHEA:46012]

Sub-pathway: isocitrate from oxaloacetate
Step 1 of 2: citrate synthase (unknown stereospecificity) (EC 2.3.3.16); citrate (Si)-synthase (EC 2.3.3.1). Genes: EDC91_1419 (A0A4R2F598)
  oxaloacetate + acetyl-CoA + H2O = citrate + CoA + H(+) [RHEA:16845]
Step 1 of 2: citrate synthase (unknown stereospecificity) (EC 2.3.3.16); citrate (Si)-synthase (EC 2.3.3.1); 2-methylcitrate synthase (EC 2.3.3.5). Genes: EDC91_13010 (A0A4R2F3A7)
  oxaloacetate + acetyl-CoA + H2O = citrate + CoA + H(+) [RHEA:16845]
  propanoyl-CoA + oxaloacetate + H2O = (2S,3S)-2-methylcitrate + CoA + H(+) [RHEA:23780]
Step 2 of 2: aconitate hydratase (EC 4.2.1.3). Genes: EDC91_1387 (A0A4R2F1V6)
  citrate = D-threo-isocitrate [RHEA:10336]
Step 2 of 2: aconitate hydratase (EC 4.2.1.3); 2-methylisocitrate dehydratase (EC 4.2.1.99). Genes: EDC91_101245 (A0A4R2FK28)
  citrate = D-threo-isocitrate [RHEA:10336]
  (2S,3R)-3-hydroxybutane-1,2,3-tricarboxylate = 2-methyl-cis-aconitate + H2O [RHEA:17941]

Not placed at a step:
Other members. Genes: EDC91_1417 (A0A4R2F7N9)
